Organism: Physcomitrium patens
Source: MapMan bin assignment (MapMan store resource 542)

Genes assigned to this bin (2):
- pp3c27_1880v3.1
- pp3c16_16550v3.1

MapMan bin: Coenzyme metabolism > prenylquinone biosynthesis > solanesyl diphosphate synthase activities > solanesyl diphosphate synthase (SPS1/2)
Identifier: 7.8.2.1
Parent bin: Coenzyme metabolism > prenylquinone biosynthesis > solanesyl diphosphate synthase activities
